Organism: Solanum lycopersicum
Source: MapMan bin assignment (MapMan store resource 539)

Genes assigned to this bin (53):
LOC101243798, LOC101244335, LOC101245988, LOC101247628, LOC101248668, LOC101249045, LOC101249086, LOC101250976, LOC101251172, LOC101251889, LOC101254336, LOC101256138, LOC101257056, LOC101258116, LOC101258218, LOC101259032, LOC101259300, LOC101261022, LOC101261486, LOC101261527, LOC101262483, LOC101263693, LOC101263841, LOC101264149, LOC101264754,
LOC101266995, LOC101267537, LOC101268035, LOC104647955, LOC112940987, Solyc01g044520, Solyc01g109240, Solyc02g067800, Solyc02g086480, Solyc02g087570, Solyc02g090410, Solyc03g063140, Solyc05g009320, Solyc06g007390, Solyc06g062630, Solyc06g064540, Solyc06g071660, Solyc06g075330, Solyc06g083930, Solyc08g065130, Solyc09g010485, Solyc09g010490, Solyc09g010495, Solyc09g014648, Solyc09g014649,
Solyc09g014705, Solyc09g066260, Solyc12g010810

MapMan bin: RNA biosynthesis > transcriptional regulation > transcription factor (AS2/LOB)
Identifier: 15.5.24
Parent bin: RNA biosynthesis > transcriptional regulation
